Putrescine biosynthesis via agmatine pathway in Ectopseudomonas chengduensis

Class: Amine and polyamine biosynthesis. Proteins placed by automatic annotation (unreviewed entries).

Sub-pathway: N-carbamoylputrescine from agmatine
Step 1 of 1: agmatine deiminase (EC 3.5.3.12). Genes: aguA (SAMN05216576_101568, A0A1G6J677), aguA (SAMN05216576_109216, A0A1G6RGL7)
  agmatine + H2O = N-carbamoylputrescine + NH4(+) [RHEA:18037]
